Pathway: Ribosome - Proteus penneri
KEGG pathway ppee03010
Organism: Proteus penneri (Prokaryotes > Bacteria > Enterobacteria > Proteus)
The steps and any description are KEGG's general ones. This genome's genes are matched to them by orthology.
Only part of this genome's gene assignments is listed here.
Class: Genetic Information Processing > Translation

Genes
  rplA (I6G31_11150): large subunit ribosomal protein L1 [K02863]
  rplJ (I6G31_11155): large subunit ribosomal protein L10 [K02864]
  rplK (I6G31_11145): large subunit ribosomal protein L11 [K02867]
  rplM (I6G31_06720): large subunit ribosomal protein L13 [K02871]
  rplN (I6G31_08685): large subunit ribosomal protein L14 [K02874]
  rplN (I6G31_08970): large subunit ribosomal protein L14 [K02874]
  rplO (I6G31_08640): large subunit ribosomal protein L15 [K02876]
  rplP (I6G31_08700): large subunit ribosomal protein L16 [K02878]
  rplP (I6G31_08985): large subunit ribosomal protein L16 [K02878]
  rplQ (I6G31_08605): large subunit ribosomal protein L17 [K02879]
  rplR (I6G31_08655): large subunit ribosomal protein L18 [K02881]
  rplS (I6G31_04825): large subunit ribosomal protein L19 [K02884]
  rplB (I6G31_08720): large subunit ribosomal protein L2 [K02886]
  rplB (I6G31_09005): large subunit ribosomal protein L2 [K02886]
  rplT (I6G31_01905): large subunit ribosomal protein L20 [K02887]
  rplU (I6G31_07955): large subunit ribosomal protein L21 [K02888]
  rplV (I6G31_08710): large subunit ribosomal protein L22 [K02890]
  rplV (I6G31_08995): large subunit ribosomal protein L22 [K02890]
  rplW (I6G31_08725): large subunit ribosomal protein L23 [K02892]
  rplW (I6G31_09010): large subunit ribosomal protein L23 [K02892]
  rplX (I6G31_08680): large subunit ribosomal protein L24 [K02895]
  rplX (I6G31_08965): large subunit ribosomal protein L24 [K02895]
  rplY (I6G31_03090): large subunit ribosomal protein L25 [K02897]
  rpmA (I6G31_07950): large subunit ribosomal protein L27 [K02899]
  rpmB (I6G31_09525): large subunit ribosomal protein L28 [K02902]
  rpmC (I6G31_08695): large subunit ribosomal protein L29 [K02904]
  rpmC (I6G31_08980): large subunit ribosomal protein L29 [K02904]
  rplC (I6G31_08735): large subunit ribosomal protein L3 [K02906]
  rplC (I6G31_09020): large subunit ribosomal protein L3 [K02906]
  rpmD (I6G31_08645): large subunit ribosomal protein L30 [K02907]
  rpmF (I6G31_02885): large subunit ribosomal protein L32 [K02911]
  rpmG (I6G31_09520): large subunit ribosomal protein L33 [K02913]
  rpmH (I6G31_09620): large subunit ribosomal protein L34 [K02914]
  rpmI (I6G31_01910): large subunit ribosomal protein L35 [K02916]
  rpmJ (I6G31_08075): large subunit ribosomal protein L36 [K02919]
  rpmJ (I6G31_08630): large subunit ribosomal protein L36 [K02919]
  rpmJ (I6G31_08915): large subunit ribosomal protein L36 [K02919]
  rplD (I6G31_08730): large subunit ribosomal protein L4 [K02926]
  rplD (I6G31_09015): large subunit ribosomal protein L4 [K02926]
  rplE (I6G31_08675): large subunit ribosomal protein L5 [K02931]
  rplF (I6G31_08660): large subunit ribosomal protein L6 [K02933]
  rplL (I6G31_11160): large subunit ribosomal protein L7/L12 [K02935]
  rplI (I6G31_08095): large subunit ribosomal protein L9 [K02939]
  rpsA (I6G31_03465): small subunit ribosomal protein S1 [K02945]
  rpsJ (I6G31_08740): small subunit ribosomal protein S10 [K02946]
  rpsJ (I6G31_09025): small subunit ribosomal protein S10 [K02946]
  rpsK (I6G31_08620): small subunit ribosomal protein S11 [K02948]
  rpsK (I6G31_08905): small subunit ribosomal protein S11 [K02948]
  rpsL (I6G31_11115): small subunit ribosomal protein S12 [K02950]
  rpsM (I6G31_08625): small subunit ribosomal protein S13 [K02952]
  rpsN (I6G31_08670): small subunit ribosomal protein S14 [K02954]
  rpsO (I6G31_07865): small subunit ribosomal protein S15 [K02956]
  rpsP (I6G31_04840): small subunit ribosomal protein S16 [K02959]
  rpsQ (I6G31_08690): small subunit ribosomal protein S17 [K02961]
  rpsQ (I6G31_08975): small subunit ribosomal protein S17 [K02961]
  rpsR (I6G31_08100): small subunit ribosomal protein S18 [K02963]
  rpsS (I6G31_08715): small subunit ribosomal protein S19 [K02965]
  rpsS (I6G31_09000): small subunit ribosomal protein S19 [K02965]
  rpsB (I6G31_12920): small subunit ribosomal protein S2 [K02967]
  rpsT (I6G31_06410): small subunit ribosomal protein S20 [K02968]
  rpsU (I6G31_12525): small subunit ribosomal protein S21 [K02970]
  rpsC (I6G31_08705): small subunit ribosomal protein S3 [K02982]
  rpsC (I6G31_08990): small subunit ribosomal protein S3 [K02982]
  rpsD (I6G31_08615): small subunit ribosomal protein S4 [K02986]
  rpsE (I6G31_08650): small subunit ribosomal protein S5 [K02988]
  rpsF (I6G31_08110): small subunit ribosomal protein S6 [K02990]
  rpsG (I6G31_11120): small subunit ribosomal protein S7 [K02992]
  rpsH (I6G31_08665): small subunit ribosomal protein S8 [K02994]
  rpsH (I6G31_08950): small subunit ribosomal protein S8 [K02994]
  rpsI (I6G31_06715): small subunit ribosomal protein S9 [K02996]
